Archaeal ribosomal proteins in Murdochiella vaginalis Marseille-P2341T

Genome GCF_900119705.1 (Tissierellia); 1 of 33 orthologous groups present.

- RPL14A, Ribosomal protein L14E/L6E/L27E (COG2163): BN8034_RS03885 (WP_083428183.1, 103 aa)
Not found in this genome: Rpl7Ae (COG1358), RPP1A (COG2058), RPL13 (COG4352), RPL15A (COG1632), RPL18A (COG1727), RPL19A (COG2147), RPL20A (COG2157), RPL21A (COG2139), RPL24A (COG2075), RPL30E (COG1911), RPL31A (COG2097), Rpl32e (COG1717), RPL34A (COG2174), Rpl35A (COG2451), RPL43A (COG1997), RPL37A (COG2126), RPL39 (COG2167), RPL40A (COG1552), RPL42A (COG1631), RPS3A (COG1890), RPS4A (COG1471), RPS6A (COG2125), RPS8A (COG2007), RPS17A (COG1383), RPS19A (COG2238), RPS24A (COG2004), RPS25 (COG4901), RPS26B (COG4830), RPS27ae (COG1998), RPS27A (COG2051), RPS28A (COG2053), RPS30 (COG4919)
